2683196.3 (emmamglass/ProbioticsAndWomensHealth): Streptomycin biosynthesis
Organism: Pigmentibacter ruber
5 reactions and 8 genes.
The model file names no subsystems; reactions are grouped by the subsystem or pathway that their identifiers have in BiGG, VMH, KEGG or MetaCyc, so a group may be only a fragment of its pathway.
Identifiers like sbf:JCM31447_22310 are KEGG genes, often of other species, which seem to stand in for this genome's matching genes.

reaction | equation | compartment | EC | gene rule | PMID
Dttp:Alpha-D-Glucose-1-Phosphate Thymidylyltransferase | Glucose-1-phosphate + TTP <-> PPi + dTDPglucose | cytosol | 2.7.7.24 | sbf:JCM31447_22310 or asl:Aeqsu_0980 | -
Dtdp-Glucose 4,6-Dehydratase | dTDPglucose -> H2O + dTDP-4-oxo-6-deoxy-D-glucose | cytosol | 4.2.1.46 | hma:rrnAC2178 or sbf:JCM31447_22300 | -
dTDP-4-dehydro-6-deoxy-D-glucose 3,5-epimerase | dTDP-4-oxo-6-deoxy-D-glucose <-> dTDP-4-oxo-L-rhamnose | cytosol | 5.1.3.13 | mtp:Mthe_0955 or ctm:Cabther_B0777 | -
Dtdp-4-Dehydrorhamnose Reductase | NADPH + H+ + dTDP-4-oxo-L-rhamnose <-> dTDP-rhamnose + NADP | cytosol | 1.1.1.133 | fae:FAES_1352 | -
Myo-Inositol-1(Or 4)-Monophosphatase | Inositol 3-phosphate + H2O -> Phosphate + L-Inositol | cytosol | 3.1.3.25 | sbf:JCM31447_22400 | -